# Vesicle trafficking > multi-pathway trafficking regulation > target membrane fusion > SNARE membrane fusion complexes > Qb-type SNARE components > membrin-group component

Organism: Lotus japonicus
Source: MapMan bin assignment (MapMan store resource 543)

Genes assigned to this bin (2):
- lotjagi6g1v0185200_lc
- lotjagi2g1v0238800

Identifier: 22.5.3.1.2.2
Parent bin: Vesicle trafficking > multi-pathway trafficking regulation > target membrane fusion > SNARE membrane fusion complexes > Qb-type SNARE components
